Folate biosynthesis in Fulvivirga lutea S481

Genome GCF_017068455.1 (Bacteroidota); 7 of 9 orthologous groups present.

- FolE, GTP cyclohydrolase I (COG0302; EC 3.5.4.16): JR347_RS11370 (WP_205720728.1, 229 aa)
- NIF3, GTP cyclohydrolase II (COG0327; EC 3.5.4.16): JR347_RS14715 (WP_205721350.1, 365 aa)
- FolB, Dihydroneopterin aldolase (COG1539; EC 4.1.2.25): JR347_RS01210 (WP_205722245.1, 117 aa)
- FolK, 7,8-dihydro-6-hydroxymethylpterin-pyrophosphokinase (COG0801; EC 2.7.6.3): JR347_RS15445 (WP_235689692.1, 161 aa)
- FolP, Dihydropteroate synthase (COG0294; EC 2.5.1.15): JR347_RS18175 (WP_235689716.1, 285 aa)
- FolC, Folylpolyglutamate synthase/Dihydrofolate synthase (COG0285; EC 6.3.2.12;EC 6.3.2.17): JR347_RS14055 (WP_235689682.1, 425 aa)
- FolA, Dihydrofolate reductase (COG0262; EC 1.5.1.3): JR347_RS05670 (WP_205723083.1, 178 aa), JR347_RS09355 (WP_205723785.1, 169 aa)
Not found in this genome: FolE2 (COG1469), PhoA (COG1785)
